A KEGG organism pathway
Organism: Bizionia sp. M204 (Prokaryotes > Bacteria > Bacteroidota > Bizionia)
Genes are placed on KEGG's reference pathway by orthology. The organism may not use every step.

Genes
GMA17_09110: anthranilate synthase component I family protein [K01657; EC 4.1.3.27]
GMA17_09115: aminodeoxychorismate/anthranilate synthase component II [K01658; EC 4.1.3.27]
GMA17_07055: AMP-binding protein [K01897; EC 6.2.1.3]
ribD (GMA17_02370): bifunctional diaminohydroxyphosphoribosylaminopyrimidine deaminase/5-amino-6-(5-phosphoribosylamino)uracil reductase RibD [K11752; EC 3.5.4.26, 1.1.1.193]
GMA17_13730: efflux transporter outer membrane subunit [K18139]
GMA17_06985: ABC transporter substrate-binding protein [K02035]
GMA17_01405: ABC transporter permease subunit [K02033]
GMA17_10450: ABC transporter permease subunit [K02034]
GMA17_12415: dipeptide ABC transporter ATP-binding protein [K02031]
yidC (GMA17_08315): membrane protein insertase YidC [K03217]
GMA17_01290: protein translocase subunit SecDF [K12257]
secE (GMA17_08705): preprotein translocase subunit SecE [K03073]
secG (GMA17_00395): preprotein translocase subunit SecG [K03075]
secY (GMA17_00810): preprotein translocase subunit SecY [K03076]
yajC (GMA17_07860): preprotein translocase subunit YajC [K03210]
secA (GMA17_08210): preprotein translocase subunit SecA [K03070; EC 7.4.2.8]
ftsY (GMA17_08375): signal recognition particle-docking protein FtsY [K03110]
GMA17_01190: signal recognition particle protein [K03106; EC 3.6.5.4]

The pathway described above: Quorum sensing - Bizionia sp. M204
KEGG pathway bia02024
Class: Cellular Processes > Cellular community - prokaryotes
